EMBL GEMs Croceibacter atlanticus HTCC2559: genome-scale metabolic model of Croceibacter atlanticus HTCC2559
Built automatically with CarveMe from the RefSeq genome (Machado et al. 2018, PMID 30192979).

The model has 1221 reactions, 937 metabolites and 516 genes. Metabolites by compartment: cytosol 710, periplasm 119, extracellular space 108.
The model file names no subsystems; reactions are grouped by the subsystem or pathway that their identifiers have in BiGG, VMH, KEGG or MetaCyc, so a group may be only a fragment of its pathway.

Subsystems (reactions, genes):
- Exchange and demand reactions: 107, 0
- Cofactor and Prosthetic Group Biosynthesis: 103, 85
- Cell Envelope Biosynthesis: 101, 32
- Nucleotide Salvage Pathway: 88, 33
- Transport, Inner Membrane: 61, 14
- Glycerophospholipid metabolism: 56, 7
- Transport, Outer Membrane Porin: 49, 3
- Membrane Lipid Metabolism: 42, 23
- Transport: 40, 25
- Alternate Carbon Metabolism: 39, 29
- Lipopolysaccharide Biosynthesis / Recycling: 39, 20
- Transport, extracellular: 29, 14
- Inorganic Ion Transport and Metabolism: 23, 13
- Murein Recycling: 22, 13
- Purine and Pyrimidine Biosynthesis: 21, 20
- Tyrosine, Tryptophan, and Phenylalanine Metabolism: 21, 18
- Glycolysis / Gluconeogenesis: 20, 23
- Arginine and proline metabolism: 18, 17
- Methionine Metabolism: 18, 13
- Reactions with no subsystem: 18, 10
- Lysine metabolism: 16, 8
- Histidine metabolism: 15, 13
- Threonine and Lysine Metabolism: 13, 11
- Valine, leucine, and isoleucine metabolism: 11, 7
- Transport, Outer Membrane: 10, 2
- Cysteine Metabolism: 10, 20
- Folate Metabolism: 10, 6
- Membrane Metabolism: 10, 1
- Citric Acid Cycle: 9, 12
- Pentose phosphate pathway: 9, 8
- Murein Biosynthesis: 9, 4
- Glycine and Serine Metabolism: 8, 10
- Amino acids and related molecules: 8, 5
- 4 hydroxyphenylacetate catabolism: 7, 2
- Lipids: 6, 4
- Alanine and Aspartate Metabolism: 6, 8
- Anaplerotic Reactions: 6, 8
- NAD Metabolism: 6, 5
- Tyrosine metabolism: 5, 4
- Aromatic Compounds Degradation, B Ketoadipate pathway: 5, 1
- Vitamins and Cofactor Biosynthesis: 5, 3
- Glutamate metabolism: 5, 6
- Nucleotide Metabolism: 4, 4
- Pyrimidine metabolism: 4, 3
- Valine, leucine and isoleucine degradation: 4, 2
- Oxidative Phosphorylation: 4, 9
- Riboflavin metabolism: 3, 3
- Butanoate metabolism: 3, 3
- Lysine biosynthesis: 3, 2
- TCA cycle: 3, 5
- Amino Acid Metabolism: 3, 3
- Methylglyoxal Metabolism: 3, 2
- Folate biosynthesis: 3, 3
- Sterol Biosynthesis: 3, 1
- Glycine, serine, alanine, and threonine metabolism: 3, 2
- Nitrogen metabolism: 3, 2
- Sulfur metabolism: 3, 0
- Fatty Acid Degradation: 2, 2
- Pyruvate metabolism: 2, 1
- Nucleotides and nucleic acids: 2, 2
- Nucleotides: 2, 3
- Glycerolipid metabolism: 2, 2
- Redox Metabolism: 2, 2
- Membrane bioenergetics: 2, 1
- Purine metabolism: 2, 2
- Other Amino Acid Metabolism: 2, 2
- Polyprenyl Metabolism: 2, 1
- Fatty Acid Metabolism: 2, 0
- Carbohydrates and related molecules: 2, 1
- Central Metabolism: 2, 5
- Starch and sucrose metabolism: 2, 2
- Biomass and maintenance functions: 2, 3
- Gluconeogenesis: 2, 2
- Respiration: 2, 2
- Ubiquinone and other terpenoid-quinone biosynthesis: 1, 1
- Benzoate degradation: 1, 1
- IMP Biosynthesis: 1, 2
- Tryptophan metabolism: 1, 1
- Starch metabolism: 1, 1
- Phenylalanine, tyrosine and tryptophan biosynthesis: 1, 2
- Secondary transporters: 1, 0
- UTP/CTP de novo Synthesis: 1, 1
- Phenylacetyl-CoA pathway: 1, 3
- Tetrahydrobiopterin: 1, 1
- Pyrimidine catabolism: 1, 1
- Fatty acid activation: 1, 1
- Fatty acid synthesis: 1, 0
- Glycine, serine and threonine metabolism: 1, 0
- One carbon pool by folate: 1, 1
- Glyoxylate Metabolism: 1, 0
- Glycogen Metabolism: 1, 1
- Glyoxylate and dicarboxylate metabolism: 1, 0
- Calvin cycle/Pentose phosphate pathway: 1, 0
- Terpenoid backbone biosynthesis: 1, 1
- Respiratory chain: 1, 1
- Other: 1, 0
- Nitrite metabolism: 1, 1
- Glutathione metabolism: 1, 0
- Phenylalanine metabolism: 1, 0
- Homogentisate Pathway: 1, 1
- Propanoate metabolism: 1, 1
- Vitamin B6 metabolism: 1, 2
- Pyridoxine Metabolism: 1, 1
- Alanine, aspartate and glutamate metabolism: 1, 0
- Lipopolysaccharide biosynthesis: 1, 0
- Cofactor and Prosthetic Group Metabolism: 1, 3
- Thiamine metabolism: 1, 1
- Aminosugar metabolism: 1, 1

Biomass reaction Biomass reaction: 0.000215957 10-Formyltetrahydrofolate + 0.497466 L-Alanine + 0.000215957 S-Adenosyl-L-methionine + 0.286451 L-Arginine + 0.233442 L-Asparagine + 0.233442 L-Aspartate + 52.4155 ATP + 0.00504062 Calcium + 0.00504062 Chloride + 0.000557809 Coenzyme A + 9.68419e-05 Co2+ + 0.129292 CTP + 0.000686609 Cu2+ + 0.0886878 L-Cysteine + 0.0253397 DATP + 0.0261638 DCTP + 0.0261638 DGTP + 0.0253397 DTTP + 0.000215957 Flavin adenine dinucleotide oxidized + 0.00650293 Fe2+ + 0.00756142 Fe3+ + 0.254849 L-Glutamine + 0.254849 L-Glutamate + 0.59329 Glycine + 0.208303 GTP + 47.0666 H2O + 0.0917461 L-Histidine + 0.281354 L-Isoleucine + 0.189029 Potassium + 0.436303 L-Leucine + 0.332324 L-Lysine + 0.148832 L-Methionine + 0.00840103 Magnesium + 0.000215957 5,10-Methylenetetrahydrofolate + 0.000669178 Mn2+ + 9.68419e-05 Menaquinol 8 + 0.00177318 Nicotinamide adenine dinucleotide + 0.000432883 Nicotinamide adenine dinucleotide phosphate + 0.179414 L-Phenylalanine + 0.214074 L-Proline + 0.000215957 Pyridoxal 5'-phosphate + 0.000215957 Riboflavin + 0.208977 L-Serine + 0.004201 Sulfate + 0.000215957 5,6,7,8-Tetrahydrofolate + 0.000215957 Thiamine diphosphate + 0.245675 L-Threonine + 0.0550478 L-Tryptophan + 0.133541 L-Tyrosine + 0.0968419 Undecaprenyl-diphospho-N-acetylmuramoyl-(N-acetylglucosamine)-L-ala-D-glu-meso-2,6-diaminopimeloyl-D-ala-D-ala + 0.139553 UTP + 0.409798 L-Valine + 0.000330231 Zinc => 52.2462 ADP + 52.2462 H+ + 52.242 Phosphate + 0.749462 Diphosphate